Growth and developmental processes

Organism: Salvia hispanica
Source: Plant Reactome R-SHI-9030769; GO: developmental process (GO:0032502)

Inferred computationally, by protein orthology, from the curated rice pathway; names of forms and residue numbers follow that pathway's proteins.

Child pathways:
- Reproductive structure development
- Vegetative structure development

Genes (sub-pathways included) (141): g10004, g10604, g10629, g10787, g10867, g10968, g11098, g11426, g11521, g11766, g12249, g12470, g12693, g13538, g14405, g14408, g14513, g14552, g14567, g14568, g15275, g15746, g16483, g17432, g17642, g17671, g18412, g18551, g18711, g18780, g19434, g19451, g19463, g19639, g20192, g20497, g20521, g20826, g21116, g21379, g21550, g21881, g22664, g23057, g23091, g24834, g24835, g24933, g25294, g25646, g26007, g26045, g26161, g26900, g27433, g27563, g28642, g28931, g29586, g30250, g30324, g31442, g32064, g32289, g32328, g32788, g33187, g33673, g34549, g34640, g34731, g34821, g35618, g35706, g35772, g35821, g35928, g35956, g36853, g36896, g37227, g37564, g37641, g37750, g38194, g38349, g38399, g38576, g38821, g38834, g39132, g39322, g39991, g40004, g40289, g40632, g40679, g40839, g40969, g41336, g41372, g41439, g41742, g41834, g42653, g42727, g42803, g43549, g43890, g44167, g44230, g44637, g45106, g46505, g46803, g46810, g46848, g47342, g47550, g48241, g5560, g5623, g5772, g5967, g5992, g6126, g6808, g6857, g6962, g7401, g7517, g7807, g7985, g8116, g8149, g8446, g9111, g9117, g9424, g9619, g9972